Upstream protein: IL10RB
Organism: Homo sapiens
Modification: phosphorylation
Evidence: text mining, prediction, high-throughput screens or automatic expansion of pathway diagrams; not curated as such by hand; the effect may be indirect
Protein name: Interleukin-10 receptor subunit beta

Proteins and sites reported downstream:
1. STAT3: Tyr705 [REACH; PMID 32425930]; Ser727 [REACH; PMID 32425930]